A KEGG organism pathway
Organism: Aggregatibacter aphrophilus W10433 (Prokaryotes > Bacteria > other Gammaproteobacteria > Aggregatibacter)
Derived from the reference map by orthology, which does not show that the pathway is active here.

[Reactions]
  Succinate <=> Fumarate. Quinone + Succinate <=> Hydroquinone + Fumarate (R02164, EC 1.3.5.1). Catalysed by succinate dehydrogenase flavoprotein subunit: ADJ80_10395; succinate dehydrogenase iron-sulfur subunit: ADJ80_10400; succinate dehydrogenase subunit C: ADJ80_10405; succinate dehydrogenase subunit D: ADJ80_10410.
  Pyruvate => Acetyl-CoA. Acetyl-CoA + Formate <=> CoA + Pyruvate (R00212, EC 2.3.1.54). Catalysed by formate C-acetyltransferase: ADJ80_05105.
  Pyruvate => (S)-2-Acetolactate. (S)-2-Acetolactate + CO2 <=> 2 Pyruvate (R00226, EC 2.2.1.6). Catalysed by acetolactate synthase I/II/III large subunit: ADJ80_08540, ADJ80_01385; acetolactate synthase I/III small subunit: ilvH (ADJ80_08545); acetolactate synthase II small subunit: ADJ80_01390.
  Butanal => Butanoyl-CoA. Butanal + CoA + NAD+ <=> Butanoyl-CoA + NADH + H+ (R01172, EC 1.2.1.10). Catalysed by acetaldehyde dehydrogenase / alcohol dehydrogenase: ADJ80_10465.
  Glutaconyl-1-CoA => Crotonoyl-CoA. Glutaconyl-1-CoA <=> Crotonoyl-CoA + CO2 (R03028, EC 1.3.8.6, 7.2.4.5). Catalysed by carboxybiotin decarboxylase: ADJ80_08270.

Name of this pathway: Butanoate metabolism - Aggregatibacter aphrophilus W10433
KEGG pathway aaz00650
Class: Metabolism > Carbohydrate metabolism
